Organism: Chromochloris zofingiensis
Source: CzofingiensisCyc enzyme list, placed on PMN pathways by enzyme name (computationally predicted pathway/genome database)

Reactions in order:
1. D-glucopyranose 6-phosphate + NADP+ => 6-phospho D-glucono-1,5-lactone + NADPH + H+ (EC 1.1.1.49)
   enzyme: NADP+-dependent glucose-6-phosphate dehydrogenase, encoded by Cz03g12030, Cz06g12080
2. 6-phospho D-glucono-1,5-lactone + H2O => H+ + D-gluconate 6-phosphate (EC 3.1.1.31)
   enzyme: 6-phosphogluconolactonase, encoded by Cz04g18010, Cz11g03250
3. D-gluconate 6-phosphate + NADP+ => D-ribulose 5-phosphate + CO2 + NADPH (EC 1.1.1.44)
   enzyme: 6-phosphogluconate dehydrogenase, decarboxylating, encoded by Cz05g06160
4. D-ribulose 5-phosphate <=> D-xylulose 5-phosphate (EC 5.1.3.1)
   enzyme: ribulose-phosphate 3-epimerase, encoded by Cz14g07140, Cz05g11190, Cz04g31230
5. D-ribulose 5-phosphate <=> D-ribose 5-phosphate (EC 5.3.1.6)
   enzyme: ribose-5-phosphate isomerase, encoded by Cz09g17220, Cz01g08190, Cz05g13260
6. D-ribose 5-phosphate + D-xylulose 5-phosphate <=> D-sedoheptulose 7-phosphate + D-glyceraldehyde 3-phosphate (EC 2.2.1.1)
   enzyme: transketolase, encoded by Cz03g04080
   follows step 4
7. D-sedoheptulose 7-phosphate + D-glyceraldehyde 3-phosphate <=> β-D-fructofuranose 6-phosphate + D-erythrose 4-phosphate (EC 2.2.1.2)
   enzyme: transaldolase, encoded by Cz06g25040, Cz04g12210
8. D-erythrose 4-phosphate + D-xylulose 5-phosphate <=> β-D-fructofuranose 6-phosphate + D-glyceraldehyde 3-phosphate (EC 2.2.1.1)
   enzyme: transketolase, encoded by Cz03g04080

Genes (14): Cz03g12030, Cz06g12080, Cz04g18010, Cz11g03250, Cz05g06160, Cz14g07140, Cz05g11190, Cz04g31230, Cz09g17220, Cz01g08190, Cz05g13260, Cz03g04080, Cz06g25040, Cz04g12210

The pathway described above is: pentose phosphate pathway

Identifier: PENTOSE-P-PWY
Synonyms: pentose shunt; hexose monophosphate shunt; phosphogluconate pathway; superpathway of oxidative and non-oxidative branches of pentose phosphate pathway
Pathway class: Pentose Phosphate Pathways
Sub-pathways: pentose phosphate pathway (non-oxidative branch); pentose phosphate pathway (oxidative branch) I
Evidence in the reference record: computational

Summary (from the reference record of this pathway):
General Information: The pentose phosphate pathway is an alternative way of oxidizing glucose. This oxidation is coupled with NADPH synthesis. The pathway has two primary reaction sequences: the pentose phosphate pathway (oxidative branch) I and the pentose phosphate pathway (non-oxidative branch). In the former, β-D-glucose 6-phosphate is oxidized to D-ribulose 5-phosphate; this step is the source of reducing equivalents for biosynthesis reactions in the shape of NADPH. The subsequent non-oxidative portion represents a series of transaldolase and transketolase reactions, in which D-ribulose 5-phosphate is converted into β-D-fructofuranose 6-phosphate and D-glyceraldehyde 3-phosphate. As a result this pathway is a source of reducing power and is also important for the conversion of hexoses to pentoses. This pathway is usually understood to be cytosolic. However, it was shown in spinach that the complete set of pentose phosphate pathway enzymes could be found in the chloroplasts of leaf cells, whereas only enzymes covering the first two steps of the pathway could be found in the cytosol [PMID 12228497].
